Pathway: Ubiquinone and other terpenoid-quinone biosynthesis - Adhaeretor mobilis
KEGG pathway amob00130
Organism: Adhaeretor mobilis (Prokaryotes > Bacteria > Planctomycetota > Adhaeretor)
Derived from the reference map by orthology, which does not show that the pathway is active here.
Class: Metabolism > Metabolism of cofactors and vitamins

Ubiquinone (UQ), also called coenzyme Q, and plastoquinone (PQ) are electron carriers in oxidative phosphorylation and photosynthesis, respectively. The quinoid nucleus of ubiquinone is derived from the shikimate pathway; 4-hydroxybenzoate is directly formed from chorismate in bacteria, while it can be formed from either chorismate or tyrosine in yeast. The following biosynthesis of terpenoid moiety involves reactions of prenylation, decarboxylation, and three hydroxylations alternating with three methylations. The order of these reactions are somewhat different between bacteria and yeast. Phylloquinone (vitamin K1), menaquinone (vitamin K2), and tocopherol (vitamin E) are fat-soluble vitamins. Phylloquinone is a compound present in all photosynthetic plants serving as a cofactor for photosystem I-mediated electron transport. Menaquinone is an obligatory component of the electron-transfer pathway in bacteria.

[Menaquinone biosynthesis, futalosine pathway (module M00930, partly present)]
Step 1: Chorismate => 3-[(1-Carboxyvinyl)oxy]benzoate. Chorismate <=> 3-[(1-Carboxyvinyl)oxy]benzoate + H2O (R10666, EC 4.2.1.151). Catalysed by chorismate dehydratase: mqnA (HG15A2_28410).
Step 2: 3-[(1-Carboxyvinyl)oxy]benzoate => 6-Amino-6-deoxyfutalosine. S-Adenosyl-L-methionine + 3-[(1-Carboxyvinyl)oxy]benzoate + H2O <=> 6-Amino-6-deoxyfutalosine + L-Methionine + HCO3- (R10667, EC 2.5.1.120). Catalysed by aminodeoxyfutalosine synthase: mqnE_2 (HG15A2_43540).
Step 3: 6-Amino-6-deoxyfutalosine => Futalosine. 6-Amino-6-deoxyfutalosine + H2O <=> Futalosine + Ammonia (R10695, EC 3.5.4.40). Catalysed by aminodeoxyfutalosine deaminase: HG15A2_28370.
Step 4: Futalosine => Dehypoxanthine futalosine. Reaction R08587. No gene is listed for this step.
Step 5: Dehypoxanthine futalosine => Cyclic dehypoxanthine futalosine. Dehypoxanthine futalosine + S-Adenosyl-L-methionine <=> Cyclic dehypoxanthine futalosine + 5'-Deoxyadenosine + L-Methionine (R08588, EC 1.21.98.1). Catalysed by cyclic dehypoxanthinyl futalosine synthase: mqnE_1 (HG15A2_28400).
Step 6: Cyclic dehypoxanthine futalosine => 1,4-Dihydroxy-6-naphthoate. Cyclic dehypoxanthine futalosine <=> 1,4-Dihydroxy-6-naphthoate + Glycerone (R08589, EC 4.1.99.29). Catalysed by 5,8-dihydroxy-2-naphthoate synthase: mqnD (HG15A2_16010).

[Further reactions]
4-Hydroxybenzoate + all-trans-Polyprenyl diphosphate => 4-Hydroxy-3-polyprenylbenzoate. all-trans-Polyprenyl diphosphate + 4-Hydroxybenzoate <=> 4-Hydroxy-3-polyprenylbenzoate + Diphosphate (R05000, EC 2.5.1.39). Catalysed by 4-hydroxybenzoate polyprenyltransferase: ubiA (HG15A2_43560).
2-Methoxy-6-all-trans-polyprenyl-1,4-benzoquinol => 5-Methoxy-2-methyl-3-(all-trans-polyprenyl)benzene-1,4-diol. S-Adenosyl-L-methionine + 2-Methoxy-6-all-trans-polyprenyl-1,4-benzoquinol <=> S-Adenosyl-L-homocysteine + 5-Methoxy-2-methyl-3-(all-trans-polyprenyl)benzene-1,4-diol (R09737, EC 2.1.1.201). Catalysed by demethylmenaquinone methyltransferase / 2-methoxy-6-polyprenyl-1,4-benzoquinol methylase: ubiE_3 (HG15A2_43590).
Demethylmenaquinol => Menaquinol. Demethylmenaquinol + S-Adenosyl-L-methionine <=> Menaquinol + S-Adenosyl-L-homocysteine (R09736, EC 2.1.1.163). Catalysed by demethylmenaquinone methyltransferase / 2-methoxy-6-polyprenyl-1,4-benzoquinol methylase: ubiE_3.
4-Hydroxy-3-polyprenylbenzoate => 2-Polyprenylphenol. 2-Polyprenylphenol + CO2 <=> 4-Hydroxy-3-polyprenylbenzoate (R04985, EC 4.1.1.98). Catalysed by 4-hydroxy-3-polyprenylbenzoate decarboxylase: HG15A2_06470; flavin prenyltransferase: HG15A2_43570.
Phylloquinone => Phylloquinol. Phylloquinone + NADH + H+ <=> Phylloquinol + NAD+ (R03816, EC 1.6.5.2). Catalysed by NAD(P)H dehydrogenase (quinone): qorB (HG15A2_39420).
Menaquinone => Menaquinol. Menaquinone + H+ + NADH <=> Menaquinol + NAD+ (R02964, EC 1.6.5.2). Catalysed by NAD(P)H dehydrogenase (quinone): qorB.
2-Polyprenyl-6-methoxy-1,4-benzoquinone + S-Adenosyl-L-methionine <=> 2-Polyprenyl-3-methyl-6-methoxy-1,4-benzoquinone + S-Adenosyl-L-homocysteine (R08774). Catalysed by demethylmenaquinone methyltransferase / 2-methoxy-6-polyprenyl-1,4-benzoquinol methylase: ubiE_3.

[Compounds on the reference map, across all species]
L-Tyrosine; 4-Hydroxybenzoate; p-Coumaroyl-CoA; Chorismate; Geranyl diphosphate; Geranylgeranyl diphosphate; Ubiquinol; Ubiquinone; trans-Cinnamate; Homogentisate; 4-Coumarate; Menaquinone; Isochorismate; 3-(4-Hydroxyphenyl)pyruvate; Phylloquinone; alpha-Tocopherol; gamma-Tocopherol; 2-Succinylbenzoate; 4-Hydroxybenzoyl-CoA; 2-Succinylbenzoyl-CoA; Phylloquinol; 1,4-Dihydroxy-2-naphthoate; (R)-3-(4-Hydroxyphenyl)lactate; 4-(beta-D-Glucosyloxy)benzoate; all-trans-Nonaprenyl diphosphate; Phytyl diphosphate; 2-Polyprenylphenol; (1R,6R)-6-Hydroxy-2-succinylcyclohexa-2,4-diene-1-carboxylate; Menaquinol; all-trans-Polyprenyl diphosphate; 4-Hydroxy-3-polyprenylbenzoate; Vitamin K1 epoxide; Spirodilactone; Geranylhydroquinone; 2-Phytyl-1,4-naphthoquinone; delta-Tocopherol; beta-Tocopherol; alpha-Tocotrienol; beta-Tocotrienol; gamma-Tocotrienol; delta-Tocotrienol; 1,4-Dihydroxy-2-naphthoyl-CoA; 2-Methyl-6-phytylquinol; 2,3-Dimethyl-5-phytylquinol; 2-Succinyl-5-enolpyruvyl-6-hydroxy-3-cyclohexene-1-carboxylate; Plastoquinol-9; Futalosine; Dehypoxanthine futalosine; Cyclic dehypoxanthine futalosine; 1,4-Dihydroxy-6-naphthoate; Shikonin; 2-Polyprenyl-6-hydroxyphenol; 2-Polyprenyl-6-methoxyphenol; 3,4-Dihydroxy-5-polyprenylbenzoate; 3-Methoxy-4-hydroxy-5-polyprenylbenzoate; 2-Polyprenyl-3-methyl-6-methoxy-1,4-benzoquinone; 2-Polyprenyl-3-methyl-5-hydroxy-6-methoxy-1,4-benzoquinone; 2-Methyl-6-solanyl-1,4-benzoquinol; Geranyl-hydroxybenzoate; 3''-Hydroxy-geranylhydroquinone; Deoxyshikonin; Dihydroechinofuran; Dihydroshikonofuran; Demethylmenaquinol; 2-Methoxy-6-all-trans-polyprenyl-1,4-benzoquinol; 5-Methoxy-2-methyl-3-(all-trans-polyprenyl)benzene-1,4-diol; 2,3-Epoxymenaquinone; 6-Geranylgeranyl-2-methylbenzene-1,4-diol; 6-Geranylgeranyl-2,3-dimethylbenzene-1,4-diol; 3-[(1-Carboxyvinyl)oxy]benzoate; 6-Amino-6-deoxyfutalosine; Demethylphylloquinol; 3-Demethylubiquinol; 2-Carboxy-1,4-naphthoquinone

[Related pathways]
Oxidative phosphorylation; Phenylalanine, tyrosine and tryptophan biosynthesis; Terpenoid backbone biosynthesis
